# Cationic antimicrobial peptide (CAMP) resistance - Chryseobacterium manosquense
KEGG pathway cmaq01503
Organism: Chryseobacterium manosquense (Prokaryotes > Bacteria > Bacteroidota > Chryseobacterium)
Projected from a reference pathway through KEGG orthologs, so not all of it need apply to this organism.
Only part of this genome's gene assignments is listed here.
Class: Human Diseases > Drug resistance: antimicrobial

Interactions and regulation (reference wiring, genes placed by orthology):
H0S70_09925 [acrB] binds H0S70_03575 [tolC]/H0S70_03890 [tolC]/H0S70_10565 [tolC].
lpxA activates KDO2-lipid A.

Genes:
lpxA (H0S70_13600): UDP-N-acetylglucosamine acyltransferase [K00677; EC 2.3.1.129]
H0S70_03575: TolC family protein [K12340]
H0S70_03890: TolC family protein [K12340]
H0S70_10565: TolC family protein [K12340]
H0S70_09925: efflux RND transporter permease subunit [K18138]
